Polypeptide chain elongation in Flavihumibacter petaseus NBRC 106054

Class: Protein biosynthesis. Proteins placed by automatic annotation (unreviewed entries).

Other members. Genes: efp (FPE01S_02_00360, A0A0E9MZX9)
